7,8-dihydroneopterin triphosphate biosynthesis in Lasius niger

Class: Cofactor biosynthesis. Proteins placed by automatic annotation (unreviewed entries).

Sub-pathway: 7,8-dihydroneopterin triphosphate from GTP
Step 1 of 1: GTP cyclohydrolase I (EC 3.5.4.16). Genes: RF55_3218 (A0A0J7L1F9)
  GTP + H2O = 7,8-dihydroneopterin 3'-triphosphate + formate + H(+) [RHEA:17473]

Not placed at a step:
Other members. Genes: RF55_16797 (A0A0J7K3T0)
